MapMan bin: Protein homeostasis > ubiquitin-proteasome system > 26S proteasome > 20S core particle > alpha-type components > component alpha type-5
Species: Solanum lycopersicum
Database: MapMan bin assignment (MapMan store resource 539)
Identifier: 19.2.5.1.1.5
Parent bin: Protein homeostasis > ubiquitin-proteasome system > 26S proteasome > 20S core particle > alpha-type components

Genes assigned to this bin (2):
- LOC101247093 (proteasome subunit alpha type-5)
- LOC101266742 (proteasome subunit alpha type-5)
